cycloartenol biosynthesis

Organism: Zea mays CML228
Source: MaizeGDB_E2P2_CML228 E2P2 pathway table (computationally predicted pathway/genome database)

Steps:
1. (3S)-2,3-epoxy-2,3-dihydrosqualene => cycloartenol (EC 5.4.99.8; CYCLOARTENOL-SYNTHASE-RXN)
   enzyme: cycloartenol synthase, encoded by Zm00022ab137310, Zm00022ab210780, Zm00022ab235020, Zm00022ab267760, Zm00022ab342280, Zm00022ab342300, Zm00022ab420440

Genes (7): Zm00022ab137310, Zm00022ab210780, Zm00022ab235020, Zm00022ab267760, Zm00022ab342280, Zm00022ab342300, Zm00022ab420440

Identifier: PWY-8028
Pathway class: Sterol Biosynthesis; Triterpenoid Biosynthesis
Linked pathways: cycloartenol -> ergosterol biosynthesis II; (3S)-2,3-epoxy-2,3-dihydrosqualene -> epoxysqualene biosynthesis
Evidence in the reference record: experimental
References: PMID 18154734

Summary (from the reference record of this pathway):
Oxidosqualene cyclases (OSCs) are among the most conserved sterol bosynthetic enzymes at the sequence level, and homologues have been detected in all species capable of sterol synthesis. There are two main types of sterols-producing OSCs based on the end product of the cyclization: EC 5.4.99.7, lanosterol synthase, which is found in animals, fungi, choanozoa, trypanosomatids, dinoflagellates, and some bacteria such as Methylococcus capsulatus; and EC 5.4.99.8, cycloartenol synthase, which is found in higher plants, red and green algae, amoebozoa, diatoms, euglenids, heterolobosea and some bacteria such as Stigmatella aurantiaca (see cycloartenol biosynthesis) [PMID 12519197, 24596261]. A rare third type is EC 5.4.99.47, parkeol synthase [PMID 21526825]. The reaction catalyzed by OSCs is remarkably complex [PMID 16754609]. The key steps in the cyclization include: 1. Positioning of squalene 2,3-epoxide in a prefolded configuration within the active site. 2. Protonation of the epoxide group by a catalytic acid. 3. Ring formation, during which cation intermediates are stabilized by cation–π interactions with aromatic residues of the active site, followed by migration of the cation out to C20. 4. Skeletal rearrangement via hydride- and methyl-shifts (largely spontaneous) as the proton migrates back to a region of high π-electron density around the B/C rings. 5. Deprotonation by basic residues to quench the final protosteryl cation; the position of the deprotonation determines the OSC product (lanosterol versus cycloartenol). It has been proposed that the ancestral sterol biosynthesis pathway produced cycloartenol as a final product, and that the evolution of the pathway beyond cycloartenol took place only as a result of the rising concentrations of oxygen in the atmosphere following the onset of photosynthesis [PMID 9383366].
